Organism: Asparagus officinalis
Source: MapMan bin assignment (PLAZA 5.0)

Genes assigned to this bin (2):
- evm.TU.AsparagusV1_05.5.V1.1
- evm.TU.AsparagusV1_08.2072.V1.1

MapMan bin: Cell cycle organisation > organelle division > plastid division > thylakoid integrity regulatory factor (FZL)
Identifier: 13.6.1.7
Parent bin: Cell cycle organisation > organelle division > plastid division
